A KEGG organism pathway
Organism: Nothobranchius furzeri (turquoise killifish) (Eukaryotes > Animals > Fishes > other Teleostei)
The steps and any description are KEGG's general ones. This genome's genes are matched to them by orthology.

## Interactions and regulation (reference wiring, genes placed by orthology)
  Key: -> activation, -| inhibition, => induced expression, =| repressed expression, --- binding, -+- dissociation, ..> indirect effect, -/- lost interaction, ... state change.
  cdh1 -> ctnnb1/107394374 [CTNNB1]
  ctnnb1/107394374 [CTNNB1] is linked to ctnna2/ctnna1 and arhgap10 (relation type not given)
  arhgap10 -> actb2/107386128 [ACTB_G1]/107389815 [ACTB_G1]
  cbl/107387219 [CBL] ubiquitinates met
  met phosphorylates gab1/107376790 [GAB1]
  gab1/107376790 [GAB1] -> pik3r1 group (pik3r1, pik3cb, pik3cd, pik3ca, 107374040 [PIK3R1_2_3], 107384414 [PIK3R1_2_3], 107386134 [PIK3R1_2_3], 107392821 [PIK3R1_2_3], zgc:158659, 107384477 [PIK3CA_B_D]); crkl/crk/107387198 [CRK]
  pik3r1 group -> cdc42l group (cdc42l, cdc42, 107390475 [CDC42], 107394771 [CDC42])
  cdc42l group -> wasla group (wasla, 107374499 [WASL], 107382422 [WASL], 107384740 [WASL], si:dkey-197j19.6, 107395617 [WASL])
  wasla group -> actr2 group (actr2, arpc5b, arpc4, arpc3, arpc2, zgc:101810, 107373242 [ACTR3], 107377239 [ACTR3], 107382736 [ACTR3], 107384938 [ARPC4], 107388883 [ARPC1A_B], 107388895 [ARPC1A_B], zgc:86896)
  actr2 group -> actb2/107386128 [ACTB_G1]/107389815 [ACTB_G1]
  crkl/crk/107387198 [CRK] -> dock1
  dock1 -> 107376513 [RAC1] group (107376513 [RAC1], 107388167 [RAC1], 107388169 [RAC1], 107388170 [RAC1], 107388172 [RAC1], 107388173 [RAC1])
  107376513 [RAC1] group -> wasf1/wasf2
  wasf1/wasf2 -> actr2 group
  src/107385404 [SRC] -> cttn/hcls1; ptk2aa/ptk2
  cttn/hcls1 -> dnm1a group (dnm1a, dnm3b, dnm3a, dnm2a, dnm2b, 107386210 [DNM1_3])
  ptk2aa/ptk2 -> bcar1
  bcar1 phosphorylates pxna/pxnb
  pxna/pxnb -> actb2/107386128 [ACTB_G1]/107389815 [ACTB_G1]
  fn1a -> itga5 group (itga5, itgb1a, 107385841 [ITGA5], 107383442 [ITGB1])
  itga5 group -> ilk/107380011 [ILK]
  ilk/107380011 [ILK] phosphorylates pxna/pxnb
  arhgef26 -> rhogd/rhogb
  rhogd/rhogb -> elmo1/elmo2/elmo3
  elmo1/elmo2/elmo3 -> dock1
  rhoab group (rhoab, rhoaa, 107385104 [RHOA], 107390932 [RHOA]) -> actb2/107386128 [ACTB_G1]/107389815 [ACTB_G1]
  vcl/107375598 [VCL] -> actb2/107386128 [ACTB_G1]/107389815 [ACTB_G1]

## Genes
  zgc:158659 (107372394): phosphatidylinositol 4,5-bisphosphate 3-kinase catalytic subunit alpha isoform-like [K00922; EC 2.7.1.153]
  107384477: phosphatidylinositol 4,5-bisphosphate 3-kinase catalytic subunit alpha isoform-like [K00922; EC 2.7.1.153]
  pik3cb (107388064): phosphatidylinositol 4,5-bisphosphate 3-kinase catalytic subunit beta isoform [K00922; EC 2.7.1.153]
  pik3cd (107390759): phosphatidylinositol 4,5-bisphosphate 3-kinase catalytic subunit delta isoform [K00922; EC 2.7.1.153]
  pik3ca (107392966): phosphatidylinositol 4,5-bisphosphate 3-kinase catalytic subunit alpha isoform [K00922; EC 2.7.1.153]
  dnm1a (107374425): dynamin-1 isoform X1 [K01528; EC 3.6.5.5]
  dnm3b (107384380): dynamin-3-like [K01528; EC 3.6.5.5]
  107386210: dynamin-1-like isoform X1 [K01528; EC 3.6.5.5]
  dnm3a (107393448): dynamin-1-like isoform X1 [K01528; EC 3.6.5.5]
  ctnnb1 (107378799): catenin beta-1 [K02105]
  107394374: catenin beta-1-like [K02105]
  107374040: phosphoinositide-3-kinase regulatory subunit alpha/beta/delta [K02649]
  pik3r1 (107374862): phosphatidylinositol 3-kinase regulatory subunit alpha isoform X1 [K02649]
  107384414: phosphoinositide-3-kinase regulatory subunit alpha/beta/delta [K02649]
  107386134: phosphoinositide-3-kinase regulatory subunit alpha/beta/delta [K02649]
  107392821: phosphoinositide-3-kinase regulatory subunit alpha/beta/delta [K02649]
  107376513: ras-related C3 botulinum toxin substrate 1 [K04392]
  107388167: ras-related C3 botulinum toxin substrate 1-like [K04392]
  107388169: ras-related C3 botulinum toxin substrate 1-like [K04392]
  107388170: ras-related C3 botulinum toxin substrate 1-like [K04392]
  107388172: ras-related C3 botulinum toxin substrate 1-like [K04392]
  107388173: ras-related C3 botulinum toxin substrate 1-like [K04392]
  cdc42l (107379463): cell division control protein 42 homolog [K04393]
  107390475: cell division control protein 42 homolog isoform X1 [K04393]
  107394771: cell division control protein 42 homolog [K04393]
  cdc42 (107395067): cell division control protein 42 homolog [K04393]
  107387198: C-crk adapter molecule crk [K04438]
  crkl (107397055): crk-like protein [K04438]
  crk (107397236): C-crk adapter molecule crk [K04438]
  107385104: rho-related GTP-binding protein RhoA-B [K04513]
  rhoab (107390661): rho-related GTP-binding protein RhoA-B-like [K04513]
  107390932: rho-related GTP-binding protein RhoC [K04513]
  rhoaa (107391369): rho-related GTP-binding protein RhoA-C [K04513]
  clta (107390942): clathrin light chain A isoform X1 [K04644]
  cltb (107374276): clathrin light chain B isoform X1 [K04645]
  107380680: clathrin heavy chain 1-like isoform X1 [K04646]
  cltca (107386359): clathrin heavy chain 1 isoform X1 [K04646]
  cltcl1 (107394263): clathrin heavy chain 1-like isoform X1 [K04646]
  cbl (107380353): E3 ubiquitin-protein ligase CBL [K04707; EC 2.3.2.27]
  107387219: E3 ubiquitin-protein ligase CBL-like [K04707; EC 2.3.2.27]
  met (107388350): hepatocyte growth factor receptor [K05099; EC 2.7.10.1]
  cdh1 (107397122): cadherin 1, type 1, E-cadherin [K05689]
  ctnna2 (107375225): catenin alpha [K05691]
  ctnna1 (107393098): catenin alpha [K05691]
  actb2 (107376344): actin, cytoplasmic 1 [K05692]
  107386128: actin, cytoplasmic 1-like [K05692]
  107389815: actin, cytoplasmic 2 [K05692]
  107375598: vinculin-like isoform X1 [K05700]
  vcl (107387561): vinculin [K05700]
  107385404: proto-oncogene tyrosine-protein kinase Src-like isoform X1 [K05704; EC 2.7.10.2]
  src (107390456): proto-oncogene tyrosine-protein kinase Src-like [K05704; EC 2.7.10.2]
  fn1a (107390187): fibronectin-like [K05717]
  itgb1a (107382649): integrin beta-1 isoform X1 [K05719]
  107383442: integrin beta-1-like [K05719]
  ptk2aa (107394601): focal adhesion kinase 1-like isoform X1 [K05725; EC 2.7.10.2]
  ptk2 (107396176): focal adhesion kinase 1 isoform X1 [K05725; EC 2.7.10.2]
  bcar1 (107389510): breast cancer anti-estrogen resistance 1 [K05726]
  wasf2 (107394778): WAS protein family, member 2 [K05748]
  wasf1 (107377624): WAS protein family, member 1 [K05753]
  arpc5b (107392887): actin-related protein 2/3 complex subunit 5 [K05754]
  107384938: actin-related protein 2/3 complex subunit 4-like [K05755]
  arpc4 (107385715): actin-related protein 2/3 complex subunit 4 [K05755]
  arpc3 (107397155): actin-related protein 2/3 complex subunit 3 [K05756]
  107388883: actin-related protein 2/3 complex subunit 1B-like [K05757]
  107388895: actin-related protein 2/3 complex subunit 1A [K05757]
  zgc:86896 (107391795): actin-related protein 2/3 complex subunit 1A-like isoform X1 [K05757]
  arpc2 (107380879): actin-related protein 2/3 complex subunit 2 [K05758]
  pxna (107385500): nascent polypeptide-associated complex subunit alpha, muscle-specific form-like isoform X1 [K05760]
  pxnb (107393565): uncharacterized protein LOC107393565 isoform X1 [K05760]
  cttn (107381602): cortactin [K06106]
  hcls1 (107386321): cortactin [K06106]
  107380011: integrin-linked protein kinase [K06272; EC 2.7.11.1]
  ilk (107386970): integrin-linked protein kinase-like [K06272; EC 2.7.11.1]
  cav1 (107388349): caveolin-1 [K06278]
  shc1 (107379732): SHC-transforming protein 1 isoform X1 [K06279]
  107385841: integrin alpha-5-like isoform X1 [K06484]
  itga5 (107390401): integrin alpha-5-like [K06484]
  rhogd (107396352): rho-related GTP-binding protein RhoG-like [K07863]
  rhogb (107396670): rho-related GTP-binding protein RhoG-like [K07863]
  107376790: GRB2-associated-binding protein 1-like [K09593]
  gab1 (107389466): GRB2-associated-binding protein 1 isoform X1 [K09593]
  elmo1 (107394835): engulfment and cell motility protein 1 [K12366]
  cav4a (107385186): caveolin-2-like [K12958]
  cav2 (107388348): caveolin-2 [K12958]
  cav4b (107391351): caveolin-2-like [K12958]
  cav3 (107385739): caveolin-3 [K12959]
  dock1 (107387527): dedicator of cytokinesis protein 1 [K13708]
  mad2l2 (107390335): mitotic spindle assembly checkpoint protein MAD2B [K13728]
  arhgap10 (107388314): Rho GTPase-activating protein 10 [K13736]
  cd2ap (107395080): CD2-associated protein [K13738]
  arhgef26 (107380054): Rho guanine nucleotide exchange factor 26 [K13744]
  septin12 (107372372): neuronal-specific septin-3-like isoform X1 [K16938]
  septin9a (107376590): neuronal-specific septin-3-like isoform X1 [K16938]
  septin3 (107382211): uncharacterized protein LOC107382211 isoform X1 [K16938]
  septin9b (107382329): neuronal-specific septin-3 [K16938]
  septin8 (107375148): septin-8 isoform X1 [K16939]
  septin6 (107377832): septin-6 isoform X1 [K16939]
  septin8a (107386774): septin-8-A [K16939]
  zgc:63587 (107394246): septin-2A [K16942]
  septin2 (107395709): septin-2B-like [K16942]
  actr2 (107376067): actin-related protein 2 [K17260]
  zgc:101810 (107377040): actin-related protein 2-like [K17260]
  shc2 (107393200): SHC-transforming protein 2 isoform X1 [K17447]
  shc3 (107374683): SHC-transforming protein 3 [K17448]
  shc4 (107381724): SHC-transforming protein 4 [K17449]
  107373242: actin-related protein 3-like [K18584]
  107377239: actin-related protein 3 [K18584]
  107382736: actin-related protein 3-like [K18584]
  elmo2 (107395611): engulfment and cell motility protein 2 [K18985]
  elmo3 (107389320): engulfment and cell motility protein 3 [K19241]
  dnm2a (107378301): dynamin-2-like isoform X1 [K23484; EC 3.6.5.5]
  dnm2b (107390423): dynamin-2-like [K23484; EC 3.6.5.5]
  107374499: formin-like protein 5 [K23612]
  107382422: neural Wiskott-Aldrich syndrome protein-like [K23612]
  107384740: neural Wiskott-Aldrich syndrome protein-like [K23612]
  si:dkey-197j19.6 (107385718): neural Wiskott-Aldrich syndrome protein-like [K23612]
  wasla (107389504): neural Wiskott-Aldrich syndrome protein-like isoform X1 [K23612]
  107395617: formin-2-like [K23612]

This pathway is Bacterial invasion of epithelial cells - Nothobranchius furzeri (turquoise killifish).
KEGG pathway nfu05100
Class: Human Diseases > Infectious disease: bacterial

Many pathogenic bacteria can invade phagocytic and non-phagocytic cells and colonize them intracellularly, then become disseminated to other cells. Invasive bacteria induce their own uptake by non-phagocytic host cells (e.g. epithelial cells) using two mechanisms referred to as zipper model and trigger model. Listeria, Staphylococcus, Streptococcus, and Yersinia are examples of bacteria that enter using the zipper model. These bacteria express proteins on their surfaces that interact with cellular receptors, initiating signalling cascades that result in close apposition of the cellular membrane around the entering bacteria. Shigella and Salmonella are the examples of bacteria entering cells using the trigger model. These bacteria use type III secretion systems to inject protein effectors that interact with the actin cytoskeleton.
